Fatty acid beta-oxidation in Rhabdonatronobacter sediminivivens

Class: Lipid metabolism. Proteins placed by automatic annotation (unreviewed entries).

Member: long-chain-acyl-CoA dehydrogenase (EC 1.3.8.8); medium-chain acyl-CoA dehydrogenase (EC 1.3.8.7). Genes: HUK65_16245 (A0A7Z0I2T2)
  a long-chain 2,3-saturated fatty acyl-CoA + oxidized [electron-transfer flavoprotein] + H(+) = a long-chain (2E)-enoyl-CoA + reduced [electron-transfer flavoprotein] [RHEA:17721]
  a medium-chain 2,3-saturated fatty acyl-CoA + oxidized [electron-transfer flavoprotein] + H(+) = a medium-chain (2E)-enoyl-CoA + reduced [electron-transfer flavoprotein] [RHEA:14477]
Member: 3-hydroxyacyl-CoA dehydrogenase (EC 1.1.1.35). Genes: HUK65_00685 (A0A7Z0HW69), HUK65_10060 (A0A7Z0HZV1), HUK65_16255 (A0A7Z0KZL2)
  a (3S)-3-hydroxyacyl-CoA + NAD(+) = a 3-oxoacyl-CoA + NADH + H(+) [RHEA:22432]
